# Pyruvate metabolism - Acuticoccus sp. I52.16.1
KEGG pathway acut00620
Organism: Acuticoccus sp. I52.16.1 (Prokaryotes > Bacteria > Alphaproteobacteria > Acuticoccus)
Derived from the reference map by orthology, which does not show that the pathway is active here.
Class: Metabolism > Carbohydrate metabolism

## Pyruvate oxidation, pyruvate => acetyl-CoA (module M00307, complete in this genome)
1) Pyruvate + Thiamin diphosphate => 2-(alpha-Hydroxyethyl)thiamine diphosphate. Pyruvate + Thiamin diphosphate <=> 2-(alpha-Hydroxyethyl)thiamine diphosphate + CO2 (R00014, EC 1.2.4.1). Catalysed by pyruvate dehydrogenase E1 component subunit alpha: pdhA (MRB58_22725); pyruvate dehydrogenase E1 component subunit beta: MRB58_22720; pyruvate dehydrogenase E1 component: MRB58_15340.
2) 2-(alpha-Hydroxyethyl)thiamine diphosphate + Enzyme N6-(lipoyl)lysine <=> [Dihydrolipoyllysine-residue acetyltransferase] S-acetyldihydrolipoyllysine + Thiamin diphosphate (R03270, EC 1.2.4.1). Catalysed by pyruvate dehydrogenase E1 component subunit alpha: pdhA; pyruvate dehydrogenase E1 component subunit beta: MRB58_22720; pyruvate dehydrogenase E1 component: MRB58_15340.
3) [Dihydrolipoyllysine-residue acetyltransferase] S-acetyldihydrolipoyllysine <=> Acetyl-CoA + Enzyme N6-(dihydrolipoyl)lysine. Acetyl-CoA + Enzyme N6-(dihydrolipoyl)lysine <=> CoA + [Dihydrolipoyllysine-residue acetyltransferase] S-acetyldihydrolipoyllysine (R02569, EC 2.3.1.12). Catalysed by pyruvate dehydrogenase E2 component (dihydrolipoyllysine-residue acetyltransferase): MRB58_17720.
* Alternative to steps 1-3: Pyruvate => Acetyl-CoA. Pyruvate + CoA + NAD+ <=> Acetyl-CoA + CO2 + NADH + H+ (R00209, EC 1.2.1.104). Catalysed by pyruvate dehydrogenase E1 component subunit alpha: pdhA; pyruvate dehydrogenase E1 component subunit beta: MRB58_22720; pyruvate dehydrogenase E1 component: MRB58_15340; dihydrolipoyl dehydrogenase: lpdA (MRB58_03530), MRB58_07670, lpdA (MRB58_15805), lpdA (MRB58_16310); pyruvate dehydrogenase E2 component (dihydrolipoyllysine-residue acetyltransferase): MRB58_17720.
4) Enzyme N6-(dihydrolipoyl)lysine <=> Enzyme N6-(lipoyl)lysine. Enzyme N6-(dihydrolipoyl)lysine + NAD+ <=> Enzyme N6-(lipoyl)lysine + NADH + H+ (R07618, EC 1.8.1.4). Catalysed by dihydrolipoyl dehydrogenase: lpdA, MRB58_07670.

## CAM (Crassulacean acid metabolism), dark (module M00168, complete in this genome)
1) Phosphoenolpyruvate + CO2 => Oxaloacetate. Orthophosphate + Oxaloacetate <=> H2O + Phosphoenolpyruvate + CO2 (R00345, EC 4.1.1.31). Catalysed by phosphoenolpyruvate carboxylase: ppc (MRB58_15550).
2) Oxaloacetate <=> (S)-Malate. (S)-Malate + NAD+ <=> Oxaloacetate + NADH + H+ (R00342, EC 1.1.1.37). Catalysed by malate dehydrogenase: mdh (MRB58_16460).

## CAM (Crassulacean acid metabolism), light (module M00169, complete in this genome)
1) (S)-Malate <=> Pyruvate + CO2. (S)-Malate + NADP+ <=> Pyruvate + CO2 + NADPH + H+ (R00216, EC 1.1.1.40). Catalysed by malate dehydrogenase (oxaloacetate-decarboxylating)(NADP+): MRB58_17335, MRB58_21855.
2) Pyruvate <=> Phosphoenolpyruvate. ATP + Pyruvate + Orthophosphate <=> AMP + Phosphoenolpyruvate + Diphosphate (R00206, EC 2.7.9.1). Catalysed by pyruvate, orthophosphate dikinase: ppdK (MRB58_05770).

## Further reactions
* Phosphoenolpyruvate => Pyruvate. ATP + Pyruvate <=> ADP + Phosphoenolpyruvate (R00200, EC 2.7.1.40). Catalysed by pyruvate kinase: pyk (MRB58_05925), pyk (MRB58_06980).
* Acetyl phosphate => Acetate. Acetyl phosphate + H2O <=> Acetate + Orthophosphate (R00317, EC 3.6.1.7). Catalysed by acylphosphatase: MRB58_17730.
* Acetate <=> Acetyl adenylate. ATP + Acetate <=> Diphosphate + Acetyl adenylate (R00316, EC 6.2.1.1). Catalysed by acetyl-CoA synthetase: acs (MRB58_18195), MRB58_00580.
* Acetyl adenylate <=> Acetyl-CoA. Acetyl adenylate + CoA <=> AMP + Acetyl-CoA (R00236, EC 6.2.1.1). Catalysed by acetyl-CoA synthetase: acs, MRB58_00580.
* Acetyl-CoA => Acetoacetyl-CoA. 2 Acetyl-CoA <=> CoA + Acetoacetyl-CoA (R00238, EC 2.3.1.9). Catalysed by acetyl-CoA C-acetyltransferase: MRB58_00545, MRB58_02760, MRB58_07895, MRB58_14230.
* Acetyl-CoA => (S)-Malate. (S)-Malate + CoA <=> Acetyl-CoA + H2O + Glyoxylate (R00472, EC 2.3.3.9). Catalysed by malate synthase: MRB58_24545, MRB58_10070.
* Acetyl-CoA => Malonyl-CoA. ATP + Acetyl-CoA + HCO3- <=> ADP + Orthophosphate + Malonyl-CoA (R00742, EC 6.4.1.2). Catalysed by acetyl-CoA carboxylase, biotin carboxylase subunit: MRB58_04555, accC (MRB58_14475); acetyl-CoA carboxylase carboxyl transferase subunit alpha: MRB58_17580; acetyl-CoA carboxylase carboxyl transferase subunit beta: accD (MRB58_16285); acetyl-CoA carboxylase biotin carboxyl carrier protein: MRB58_04550, accB (MRB58_14480).
* Acetyl-CoA => alpha-Isopropylmalate. alpha-Isopropylmalate + CoA <=> Acetyl-CoA + 3-Methyl-2-oxobutanoic acid + H2O (R01213, EC 2.3.3.13). Catalysed by 2-isopropylmalate synthase: MRB58_05465.
* (R)-Lactate => Pyruvate. (R)-Lactate + 2 Ferricytochrome c <=> Pyruvate + 2 Ferrocytochrome c + 2 H+ (R00197, EC 1.1.2.4). Catalysed by D-lactate dehydrogenase (cytochrome): MRB58_19815, MRB58_04050.
* Phosphoenolpyruvate => Pyruvate. Nucleoside triphosphate + Pyruvate <=> NDP + Phosphoenolpyruvate (R02320, EC 2.7.1.40). Catalysed by pyruvate kinase: pyk.
* (S)-Malate <=> Fumarate. (S)-Malate <=> Fumarate + H2O (R01082, EC 4.2.1.2). Catalysed by fumarate hydratase, class II: fumC (MRB58_19795).
* (S)-Lactate => Pyruvate. (S)-Lactate + 2 Ferricytochrome c <=> Pyruvate + 2 Ferrocytochrome c + 2 H+ (R00196, EC 1.1.2.3). Catalysed by L-lactate dehydrogenase (cytochrome): MRB58_17905, MRB58_06205.
* Acetaldehyde <=> Acetate. Acetaldehyde + NAD+ + H2O <=> Acetate + NADH + H+ (R00710, EC 1.2.1.3). Catalysed by aldehyde dehydrogenase (NAD+): MRB58_12100.
* Ethanol <=> Acetaldehyde. Ethanol + NAD+ <=> Acetaldehyde + NADH + H+ (R00754, EC 1.1.1.1). Catalysed by S-(hydroxymethyl)glutathione dehydrogenase / alcohol dehydrogenase: MRB58_04355, MRB58_15060; alcohol dehydrogenase, propanol-preferring: adhP (MRB58_03185).
* (R)-S-Lactoylglutathione => (R)-Lactate. (R)-S-Lactoylglutathione + H2O <=> Glutathione + (R)-Lactate (R01736, EC 3.1.2.6). Catalysed by hydroxyacylglutathione hydrolase: gloB (MRB58_07920).
* (R)-Lactaldehyde <=> Methylglyoxal. (R)-Lactaldehyde + NAD+ <=> Methylglyoxal + NADH + H+ (R02527, EC 1.1.1.79). Catalysed by glyoxylate/hydroxypyruvate reductase: MRB58_02875, MRB58_14040.
* (R)-S-Lactoylglutathione <=> Methylglyoxal. (R)-S-Lactoylglutathione <=> Glutathione + Methylglyoxal (R02530, EC 4.4.1.5). Catalysed by lactoylglutathione lyase: MRB58_04900, MRB58_07485.

## Compounds on the reference map, across all species
Pyruvate; Acetyl-CoA; Acetate; Oxaloacetate; Succinate; Formate; Thiamin diphosphate; Phosphoenolpyruvate; Malonyl-CoA; Acetaldehyde; Fumarate; (S)-Malate; (S)-Lactate; Acetyl phosphate; (R)-Lactate; Acetoacetyl-CoA; (S)-Lactaldehyde; Ethanol; Methylglyoxal; (R)-Lactaldehyde; (R)-2-Hydroxybutane-1,2,4-tricarboxylate; (R)-2-Ethylmalate; alpha-Isopropylmalate; Acetylenedicarboxylate; (R)-S-Lactoylglutathione; 2-Hydroxyethylenedicarboxylate; 2-(alpha-Hydroxyethyl)thiamine diphosphate; Acetyl adenylate; 2-Propylmalate; Enzyme N6-(lipoyl)lysine; Enzyme N6-(dihydrolipoyl)lysine; [Dihydrolipoyllysine-residue acetyltransferase] S-acetyldihydrolipoyllysine

## Modules complete in this genome
* CAM (Crassulacean acid metabolism), dark (M00168)
* Pyruvate oxidation, pyruvate => acetyl-CoA (M00307)
* CAM (Crassulacean acid metabolism), light (M00169)

## Related pathways
* Glycolysis / Gluconeogenesis; Citrate cycle (TCA cycle); Fatty acid biosynthesis; Alanine, aspartate and glutamate metabolism; Glycine, serine and threonine metabolism; Valine, leucine and isoleucine biosynthesis; Lysine biosynthesis; Glyoxylate and dicarboxylate metabolism; Propanoate metabolism; Butanoate metabolism; Nicotinate and nicotinamide metabolism
